Organism: Callithrix jacchus

Receptors in cell-cell communication lists:
- IL27RA: listed by ConnectomeDB2025; inferred from the human pair; PMID 12121660
- IL6ST: listed by ConnectomeDB2025; inferred from the human pair; PMID 28280243

Ligand: EBI3